Pentose and glucuronate interconversions in Thermococcus sibiricus (strain MM 739 / DSM 12597)
Subsystem of Path2Models BMID000000141148, a genome-scale metabolic model of Thermococcus sibiricus (strain MM 739 / DSM 12597). It holds 1 reaction and 1 gene.
The model assigns no subsystems; reactions are grouped by the KEGG pathway of their KEGG reaction, so a group may be only a fragment of its pathway. Arrows are two-way because the pipeline did not curate directions.

1. L-Arabitol:NADP+ 1-oxidoreductase, EC 1.1.1.21
   H(+) + L-arabinopyranose + NADPH <=> NADP(+) + L-arabinitol  (intracellular)
   Genes: MetaCyc_GHMS_591_MONOMER
   KEGG R01759